Pathway: Protein processing in endoplasmic reticulum - Rhizobium brockwellii
KEGG pathway rbw04141
Organism: Rhizobium brockwellii (Prokaryotes > Bacteria > Alphaproteobacteria > Rhizobium)
Projected from a reference pathway through KEGG orthologs, so not all of it need apply to this organism.
Class: Genetic Information Processing > Folding, sorting and degradation

Genes:
htpG (RLCC275e_26500): molecular chaperone HtpG [K04079]
RLCC275e_15075: Hsp20/alpha crystallin family protein [K13993]
